# Amino sugar and nucleotide sugar metabolism - Streptomyces camelliae
KEGG pathway scaj00520
Organism: Streptomyces camelliae (Prokaryotes > Bacteria > Actinomycetota > Streptomyces)
Derived from the reference map by orthology, which does not show that the pathway is active here.
Class: Metabolism > Glycan biosynthesis and metabolism

## UDP-MurNAc biosynthesis, Fru-6P => UDP-MurNAc (module M00995, complete in this genome)
1) D-Fructose 6-phosphate => D-Glucosamine 6-phosphate. L-Glutamine + D-Fructose 6-phosphate <=> L-Glutamate + D-Glucosamine 6-phosphate (R00768, EC 2.6.1.16). Catalysed by glutamine---fructose-6-phosphate transaminase (isomerizing): glmS (O1G22_16860), glmS (O1G22_26770).
2) D-Glucosamine 6-phosphate <=> alpha-D-Glucosamine 1-phosphate. alpha-D-Glucosamine 1-phosphate <=> D-Glucosamine 6-phosphate (R02060, EC 5.4.2.10). Catalysed by phosphoglucosamine mutase: glmM (O1G22_16880).
3) alpha-D-Glucosamine 1-phosphate => N-Acetyl-alpha-D-glucosamine 1-phosphate. Acetyl-CoA + alpha-D-Glucosamine 1-phosphate <=> CoA + N-Acetyl-alpha-D-glucosamine 1-phosphate (R05332, EC 2.3.1.157). Catalysed by bifunctional UDP-N-acetylglucosamine pyrophosphorylase / glucosamine-1-phosphate N-acetyltransferase: glmU (O1G22_24815).
4) N-Acetyl-alpha-D-glucosamine 1-phosphate => UDP-N-acetyl-alpha-D-glucosamine. UTP + N-Acetyl-alpha-D-glucosamine 1-phosphate <=> Diphosphate + UDP-N-acetyl-alpha-D-glucosamine (R00416, EC 2.7.7.23). Catalysed by bifunctional UDP-N-acetylglucosamine pyrophosphorylase / glucosamine-1-phosphate N-acetyltransferase: glmU.
5) UDP-N-acetyl-alpha-D-glucosamine => UDP-N-acetyl-3-(1-carboxyvinyl)-D-glucosamine. Phosphoenolpyruvate + UDP-N-acetyl-alpha-D-glucosamine <=> UDP-N-acetyl-3-(1-carboxyvinyl)-D-glucosamine + Orthophosphate (R00660, EC 2.5.1.7). Catalysed by UDP-N-acetylglucosamine 1-carboxyvinyltransferase: O1G22_10295, murA (O1G22_25830).
6) UDP-N-acetyl-3-(1-carboxyvinyl)-D-glucosamine => UDP-N-acetylmuramate. UDP-N-acetylmuramate + NAD+ <=> UDP-N-acetyl-3-(1-carboxyvinyl)-D-glucosamine + NADH + H+ (R03191, EC 1.3.1.98). Catalysed by UDP-N-acetylmuramate dehydrogenase: O1G22_17260. Alternatively: UDP-N-acetylmuramate + NADP+ <=> UDP-N-acetyl-3-(1-carboxyvinyl)-D-glucosamine + NADPH + H+ (R03192, EC 1.3.1.98). Catalysed by UDP-N-acetylmuramate dehydrogenase: O1G22_17260.

## UDP-Glc biosynthesis, Glc => UDP-Glc (module M00549, complete in this genome)
1) alpha-D-Glucose => alpha-D-Glucose 6-phosphate. ATP + alpha-D-Glucose <=> ADP + alpha-D-Glucose 6-phosphate (R01786, EC 2.7.1.2). Catalysed by glucokinase: O1G22_08790, O1G22_23115, O1G22_30580, O1G22_36800. Alternatively: Polyphosphate + alpha-D-Glucose <=> Polyphosphate + alpha-D-Glucose 6-phosphate (R02189, EC 2.7.1.63). Catalysed by polyphosphate glucokinase: O1G22_15320.
2) alpha-D-Glucose 6-phosphate <=> D-Glucose 1-phosphate. D-Glucose 1-phosphate <=> alpha-D-Glucose 6-phosphate (R00959, EC 5.4.2.2). Catalysed by phosphoglucomutase: pgm (O1G22_38605).
3) D-Glucose 1-phosphate <=> UDP-glucose. UTP + D-Glucose 1-phosphate <=> Diphosphate + UDP-glucose (R00289, EC 2.7.7.9). Catalysed by UTP--glucose-1-phosphate uridylyltransferase: galU (O1G22_12270), galU (O1G22_24490), galU (O1G22_35280).

## GDP-Man biosynthesis, Fru-6P => GDP-Man (module M01000, complete in this genome)
1) D-Fructose 6-phosphate <=> D-Mannose 6-phosphate. D-Mannose 6-phosphate <=> D-Fructose 6-phosphate (R00772, EC 5.3.1.8). Catalysed by mannose-6-phosphate isomerase: manA (O1G22_25370).
2) D-Mannose 6-phosphate <=> D-Mannose 1-phosphate (R01818, EC 5.4.2.8). Catalysed by phosphomannomutase: O1G22_15910, O1G22_25355; mannose-1-phosphate guanylyltransferase / phosphomannomutase: O1G22_34860.
3) D-Mannose 1-phosphate <=> GDP-mannose. GTP + D-Mannose 1-phosphate <=> Diphosphate + GDP-mannose (R00885, EC 2.7.7.13). Catalysed by mannose-1-phosphate guanylyltransferase: O1G22_25305; mannose-1-phosphate guanylyltransferase / phosphomannomutase: O1G22_34860.

## UDP-Gal biosynthesis, Gal => UDP-Gal (module M00554, complete in this genome)
1) alpha-D-Galactose => alpha-D-Galactose 1-phosphate. ATP + alpha-D-Galactose <=> ADP + alpha-D-Galactose 1-phosphate (R01092, EC 2.7.1.6). Catalysed by galactokinase: galK (O1G22_24735).
2) alpha-D-Galactose 1-phosphate <=> UDP-alpha-D-galactose. UDP-glucose + alpha-D-Galactose 1-phosphate <=> D-Glucose 1-phosphate + UDP-alpha-D-galactose (R00955, EC 2.7.7.12). Catalysed by UDPglucose--hexose-1-phosphate uridylyltransferase: galT (O1G22_24725).

## Further reactions
UDP-glucose => UDP-glucuronate. UDP-glucose + H2O + 2 NAD+ <=> UDP-glucuronate + 2 NADH + 2 H+ (R00286, EC 1.1.1.22). Catalysed by UDPglucose 6-dehydrogenase: O1G22_19760, O1G22_25240.
UDP-glucose <=> UDP-alpha-D-galactose (R00291, EC 5.1.3.2). Catalysed by UDP-glucose 4-epimerase: galE (O1G22_06995), O1G22_18285, galE (O1G22_24730), galE (O1G22_25570).
D-Glucosamine 6-phosphate => D-Fructose 6-phosphate. D-Glucosamine 6-phosphate + H2O <=> D-Fructose 6-phosphate + Ammonia (R00765, EC 3.5.99.6). Catalysed by glucosamine-6-phosphate deaminase: nagB (O1G22_02710), nagB (O1G22_14455).
UDP-N-acetyl-alpha-D-glucosamine <=> UDP-N-acetyl-D-mannosamine (R00420, EC 5.1.3.14). Catalysed by UDP-N-acetylglucosamine 2-epimerase (non-hydrolysing): wecB (O1G22_12300).
Chitin => N-Acetyl-D-glucosamine. Chitin + H2O <=> N-Acetyl-D-glucosamine + Chitin (R01206, EC 3.2.1.14). Catalysed by chitinase: O1G22_13875.
N-Acetyl-D-glucosamine 6-phosphate => D-Glucosamine 6-phosphate. N-Acetyl-D-glucosamine 6-phosphate + H2O <=> D-Glucosamine 6-phosphate + Acetate (R02059, EC 3.5.1.25). Catalysed by N-acetylglucosamine-6-phosphate deacetylase: nagA (O1G22_23110).
N-Acetyl-D-glucosamine => N-Acetyl-D-glucosamine 6-phosphate. Protein N(pi)-phospho-L-histidine + N-Acetyl-D-glucosamine <=> Protein histidine + N-Acetyl-D-glucosamine 6-phosphate (R05199, EC 2.7.1.193). Catalysed by sugar PTS system EIIA component: O1G22_34835; N-acetylglucosamine PTS system EIICBA or EIICB component: O1G22_26150, O1G22_26155.
Chitosan => D-Glucosaminide. Chitosan + H2O <=> D-Glucosaminide + Chitosan (R02833, EC 3.2.1.132). Catalysed by chitosanase: O1G22_38600.
Chitin => Chitobiose. Chitin + H2O <=> Chitobiose + Chitin (R02334, EC 3.2.1.14). Catalysed by chitinase: O1G22_13875.
Chitobiose => N-Acetyl-D-glucosamine. Chitobiose + H2O <=> 2 N-Acetyl-D-glucosamine (R00022, EC 3.2.1.52). Catalysed by beta-N-acetylhexosaminidase: O1G22_02295, O1G22_10405, O1G22_27000; hexosaminidase: O1G22_16190, O1G22_25845, O1G22_26790.
N-Acetylmuramic acid 6-phosphate <=> N-Acetyl-D-glucosamine 6-phosphate. (R)-Lactate + N-Acetyl-D-glucosamine 6-phosphate <=> N-Acetylmuramic acid 6-phosphate + H2O (R08555, EC 4.2.1.126). Catalysed by N-acetylmuramic acid 6-phosphate etherase: murQ (O1G22_23195).
N-Acetylmuramate => N-Acetylmuramic acid 6-phosphate. N-Acetylmuramate + Protein N(pi)-phospho-L-histidine <=> N-Acetylmuramic acid 6-phosphate + Protein histidine (R08559, EC 2.7.1.192). Catalysed by sugar PTS system EIIA component: O1G22_34835.
alpha-D-Glucose 6-phosphate <=> beta-D-Fructose 6-phosphate (R02740, EC 5.3.1.9). Catalysed by glucose-6-phosphate isomerase: pgi (O1G22_07410), pgi (O1G22_31745).
alpha-D-Glucose 6-phosphate <=> D-Fructose 6-phosphate (R13199, EC 5.3.1.9). Catalysed by glucose-6-phosphate isomerase: pgi.
D-Glucose 1-phosphate <=> ADP-glucose. ATP + D-Glucose 1-phosphate <=> Diphosphate + ADP-glucose (R00948, EC 2.7.7.27). Catalysed by glucose-1-phosphate adenylyltransferase: glgC (O1G22_06190).
D-Glucose 1-phosphate <=> CDP-glucose. CTP + D-Glucose 1-phosphate <=> Diphosphate + CDP-glucose (R00956, EC 2.7.7.33). Catalysed by glucose-1-phosphate cytidylyltransferase: O1G22_01410.
D-Glucose 1-phosphate => dTDP-glucose. dTTP + D-Glucose 1-phosphate <=> Diphosphate + dTDP-glucose (R02328, EC 2.7.7.24). Catalysed by glucose-1-phosphate thymidylyltransferase: O1G22_44130.
1,4-beta-D-Xylan => D-Xylose. D-Xylose + 1,4-beta-D-Xylan <=> 1,4-beta-D-Xylan + H2O (R01433, EC 3.2.1.37). Catalysed by xylan 1,4-beta-xylosidase: O1G22_00280, O1G22_01000, O1G22_09635.
Arabinan => L-Arabinose. Arabinan + H2O <=> Arabinan + L-Arabinose (R01762, EC 3.2.1.55). Catalysed by alpha-L-arabinofuranosidase: O1G22_26920, O1G22_28860, O1G22_38510; non-reducing end alpha-L-arabinofuranosidase: O1G22_01055, O1G22_01085, O1G22_03585, O1G22_29505.
GDP-mannose => GDP-D-mannuronate. GDP-mannose + H2O + 2 NAD+ <=> GDP-D-mannuronate + 2 NADH + 2 H+ (R00880, EC 1.1.1.132). Catalysed by GDP-mannose 6-dehydrogenase: O1G22_01465.
D-Fructose => D-Fructose 6-phosphate. ATP + D-Fructose <=> ADP + D-Fructose 6-phosphate (R00760, EC 2.7.1.4). Catalysed by fructokinase: O1G22_09040, O1G22_31670.
D-Glucose => alpha-D-Glucose 6-phosphate. Protein N(pi)-phospho-L-histidine + D-Glucose <=> Protein histidine + alpha-D-Glucose 6-phosphate (R02738, EC 2.7.1.199). Catalysed by sugar PTS system EIIA component: O1G22_34835.

## Modules complete in this genome
UDP-Glc biosynthesis, Glc => UDP-Glc (M00549)
UDP-Gal biosynthesis, Gal => UDP-Gal (M00554)
UDP-GlcNAc biosynthesis, prokaryotes, Fru-6P => UDP-GlcNAc (M00909)
UDP-MurNAc biosynthesis, Fru-6P => UDP-MurNAc (M00995)
GDP-Man biosynthesis, Fru-6P => GDP-Man (M01000)
